L-proline biosynthesis in Flavobacterium caeni

Class: Amino-acid biosynthesis. Proteins placed by automatic annotation (unreviewed entries).

Sub-pathway: L-proline from L-glutamate 5-semialdehyde
Step 1 of 1: pyrroline-5-carboxylate reductase (EC 1.5.1.2). Genes: proC (SAMN02927903_00969, A0A1G5E8S4)
  L-proline + NAD(+) = (S)-1-pyrroline-5-carboxylate + NADH + 2 H(+) [RHEA:14105]
  L-proline + NADP(+) = (S)-1-pyrroline-5-carboxylate + NADPH + 2 H(+) [RHEA:14109]

Not placed at a step:
Other members. Genes: SAMN02927903_02381 (A0A1G5IU71)
